Biotin metabolism in Aeromonas caviae FDAARGOS 75
Subsystem of AGORA2 Aeromonas caviae FDAARGOS 75, a genome-scale metabolic model of Aeromonas caviae FDAARGOS 75, version 2.01. It holds 5 reactions and 7 genes.

reaction | equation | compartment | EC | gene rule | PMID
AOXSr: 8-amino-7-oxononanoate synthase | L-alanine + proton + Pimeloyl-CoA ⇌ 8-Amino-7-oxononanoate + Carbon dioxide + Coenzyme A | cytosol | 2.3.1.47 | Aeromonas_caviae_FDAARGOS_75__.RAST.CDS.3715 | -
AMAOTr: adenosylmethionine-8-amino-7-oxononanoate transaminase | 8-Amino-7-oxononanoate + S-Adenosyl-L-methionine ⇌ S-Adenosyl-4-methylthio-2-oxobutanoate + 7,8-Diaminononanoate | cytosol | 2.6.1.62 | Aeromonas_caviae_FDAARGOS_75__.RAST.CDS.3717 | -
DBTS: dethiobiotin synthase | ATP + Carbon dioxide + 7,8-Diaminononanoate → ADP + Dethiobiotin + 3 proton + hydrogenphosphate | cytosol | 6.3.3.3 | Aeromonas_caviae_FDAARGOS_75__.RAST.CDS.3713 | -
BTS4: Biotin synthase | S-Adenosyl-L-methionine + Dethiobiotin + Sulfur → Biotin + 5-Deoxyadenosine + proton + L-methionine | cytosol | 2.8.1.6 | Aeromonas_caviae_FDAARGOS_75__.RAST.CDS.3716 | -
BTNCLi: biotin-carboxyl-carrier-protein:carbon-dioxide ligase (ADP-forming) | Holocarboxylase (biotin covalent bound to Lys residue of apoC) + ATP + Bicarbonate → ADP + Carboxybiotin-carboxyl-carrier protein + proton + hydrogenphosphate | cytosol | - | Aeromonas_caviae_FDAARGOS_75__.RAST.CDS.1045 and Aeromonas_caviae_FDAARGOS_75__.RAST.CDS.4037 and unknown gene and Aeromonas_caviae_FDAARGOS_75__.RAST.CDS.4038 | -